Organism: Lolium perenne
Source: MapMan bin assignment (PLAZA 5.0)

Genes assigned to this bin (2):
- V3.Lp_chr3_0G15094
- V3.Lp_chr2_0G224

MapMan bin: Protein modification > phosphorylation > protein serine/threonine phosphatase superfamily > PPP Fe-Zn-dependent phosphatase families > PP6-class phosphatase
Identifier: 18.4.25.1.5
Parent bin: Protein modification > phosphorylation > protein serine/threonine phosphatase superfamily > PPP Fe-Zn-dependent phosphatase families
